Organism: Solanum tuberosum
Source: MapMan bin assignment (PLAZA 5.0)

Genes assigned to this bin (1):
- LOC102582673 (uncharacterized LOC102582673)

MapMan bin: Chromatin organisation > organelle machinery > plastid nucleoid-associated activities > regulatory protein (TCP34)
Identifier: 12.6.2.2
Parent bin: Chromatin organisation > organelle machinery > plastid nucleoid-associated activities
